Organism: Daphnia magna. Proteins placed by automatic annotation (unreviewed entries).

Sub-pathway: acetoacetate from (S)-3-hydroxy-3-methylglutaryl-CoA
Step 1 of 1: hydroxymethylglutaryl-CoA lyase (EC 4.1.3.4). Genes: APZ42_020644 (A0A162CC70)
  (3S)-3-hydroxy-3-methylglutaryl-CoA = acetoacetate + acetyl-CoA [RHEA:24404]

Pathway: (S)-3-hydroxy-3-methylglutaryl-CoA degradation (metabolic intermediate metabolism) in Daphnia magna.
